L-tryptophan biosynthesis in Hymenobacter arizonensis

Class: Amino-acid biosynthesis. Proteins placed by automatic annotation (unreviewed entries).

Sub-pathway: L-tryptophan from chorismate
Step 2 of 5: anthranilate phosphoribosyltransferase (EC 2.4.2.18). Genes: trpD (SAMN04515668_1025, A0A1I5UQ39)
  N-(5-phospho-beta-D-ribosyl)anthranilate + diphosphate = 5-phospho-alpha-D-ribose 1-diphosphate + anthranilate [RHEA:11768]
Step 3 of 5: phosphoribosylanthranilate isomerase (EC 5.3.1.24). Genes: trpF (SAMN04515668_1023, A0A1I5UQ30)
  N-(5-phospho-beta-D-ribosyl)anthranilate = 1-(2-carboxyphenylamino)-1-deoxy-D-ribulose 5-phosphate [RHEA:21540]
Step 4 of 5: indole-3-glycerol-phosphate synthase (EC 4.1.1.48). Genes: SAMN04515668_1024 (A0A1I5UQ10)
  1-(2-carboxyphenylamino)-1-deoxy-D-ribulose 5-phosphate + H(+) = (1S,2R)-1-C-(indol-3-yl)glycerol 3-phosphate + CO2 + H2O [RHEA:23476]
Step 5 of 5: tryptophan synthase (EC 4.2.1.20). Genes: trpA (SAMN04515668_1021, A0A1I5UPT6), trpB (SAMN04515668_1022, A0A1I5UPU0)
  (1S,2R)-1-C-(indol-3-yl)glycerol 3-phosphate + L-serine = D-glyceraldehyde 3-phosphate + L-tryptophan + H2O [RHEA:10532]
